Solute transport > carrier-mediated transport > MFS superfamily > SP family > inositol transporter (INT)
Arabidopsis thaliana, MapMan bin assignment (MapMan store resource 532)

Identifier: 24.2.2.1.3
Parent bin: Solute transport > carrier-mediated transport > MFS superfamily > SP family

Genes assigned to this bin (4):
- INT2 (inositol transporter 2)
- INT4 (inositol transporter 4)
- INT1 (inositol transporter 1)
- INT3 (nositol transporter 3)
